Glyoxylate and dicarboxylate metabolism in Escherichia coli Mt1B1
Subsystem of AGORA2 Escherichia coli Mt1B1, a genome-scale metabolic model of Escherichia coli Mt1B1, version 2.01. It holds 17 reactions and 35 genes.

1. Formate Dehydrogenase (FDH), EC 1.2.1.2
   Formate + NAD+ → CO2 + NADH  (cytosol)
   Genes: Escherichia_coli_Mt1B1__.RAST.CDS.3254 or (Escherichia_coli_Mt1B1__.RAST.CDS.3256 or Escherichia_coli_Mt1B1__.RAST.CDS.3257) or Escherichia_coli_Mt1B1__.RAST.CDS.3255 or Escherichia_coli_Mt1B1__.RAST.CDS.3232 or (Escherichia_coli_Mt1B1__.RAST.CDS.536 or Escherichia_coli_Mt1B1__.RAST.CDS.537) or Escherichia_coli_Mt1B1__.RAST.CDS.539 or Escherichia_coli_Mt1B1__.RAST.CDS.538 or Escherichia_coli_Mt1B1__.RAST.CDS.534

2. Glycolaldehyde dehydrogenase (GCALDDr), EC 1.2.1.21
   glycolaldehyde + H2O + NAD+ ⇌ glycolate + 2 H+ + NADH  (cytosol)
   Genes: Escherichia_coli_Mt1B1__.RAST.CDS.3318

3. Glycolate oxidase (GLYCTO1), EC 1.1.3.15
   glycolate + O2 → glyoxylate + Hydrogen peroxide  (cytosol)
   Genes: unknown gene and Escherichia_coli_Mt1B1__.RAST.CDS.1492

4. glyoxalate carboligase (GLXCL), EC 4.1.1.47
   2 glyoxylate + H+ → 2-Hydroxy-3-oxopropanoate + CO2  (cytosol)
   Genes: Escherichia_coli_Mt1B1__.RAST.CDS.4935 or Escherichia_coli_Mt1B1__.RAST.CDS.5 or Escherichia_coli_Mt1B1__.RAST.CDS.4283 or Escherichia_coli_Mt1B1__.RAST.CDS.6

5. hydroxypyruvate isomerase (HPYRI), EC 5.3.1.22
   3-hydroxypyruvate ⇌ 2-Hydroxy-3-oxopropanoate  (cytosol)
   Genes: Escherichia_coli_Mt1B1__.RAST.CDS.7 or Escherichia_coli_Mt1B1__.RAST.CDS.4936 or Escherichia_coli_Mt1B1__.RAST.CDS.1986 or Escherichia_coli_Mt1B1__.RAST.CDS.8 or Escherichia_coli_Mt1B1__.RAST.CDS.4282

6. tartronate semialdehyde reductase irreversible (TRSAR)
   2-Hydroxy-3-oxopropanoate + H+ + NADH → D-glycerate + NAD+  (cytosol)
   Genes: Escherichia_coli_Mt1B1__.RAST.CDS.4938 or Escherichia_coli_Mt1B1__.RAST.CDS.4281 or Escherichia_coli_Mt1B1__.RAST.CDS.9 or Escherichia_coli_Mt1B1__.RAST.CDS.4937 or Escherichia_coli_Mt1B1__.RAST.CDS.1334

7. tartronate semialdehyde reductase, NADP (TRSARry), EC 1.1.1.60
   2-Hydroxy-3-oxopropanoate + H+ + NADPH ⇌ D-glycerate + NADP+  (cytosol)
   Genes: Escherichia_coli_Mt1B1__.RAST.CDS.4938 or Escherichia_coli_Mt1B1__.RAST.CDS.4281 or Escherichia_coli_Mt1B1__.RAST.CDS.4937 or Escherichia_coli_Mt1B1__.RAST.CDS.9 or Escherichia_coli_Mt1B1__.RAST.CDS.1334

8. Glyoxylate synthase, reversible (GLXS), EC 2.3.3.9
   CoA + H+ + L-malate ⇌ Acetyl-CoA + glyoxylate + H2O  (cytosol)
   Genes: Escherichia_coli_Mt1B1__.RAST.CDS.418 or Escherichia_coli_Mt1B1__.RAST.CDS.1496

9. Glycolate oxidase (GLYCTO2), EC 1.1.3.15
   glycolate + Ubiquinone-8 → glyoxylate + Ubiquinol-8  (cytosol)
   Genes: Escherichia_coli_Mt1B1__.RAST.CDS.1493 and Escherichia_coli_Mt1B1__.RAST.CDS.1492 and Escherichia_coli_Mt1B1__.RAST.CDS.1494

10. Glycolate oxidase (GLYCTO3), EC 1.1.3.15
   glycolate + Menaquinone 8 → glyoxylate + Menaquinol 8  (cytosol)
   Genes: Escherichia_coli_Mt1B1__.RAST.CDS.1494 and Escherichia_coli_Mt1B1__.RAST.CDS.1492 and Escherichia_coli_Mt1B1__.RAST.CDS.1493

11. Glycolate oxidase (GLYCTO4), EC 1.1.3.15
   2-Demethylmenaquinone 8 + glycolate → 2-Demethylmenaquinol 8 + glyoxylate  (cytosol)
   Genes: Escherichia_coli_Mt1B1__.RAST.CDS.1493 and Escherichia_coli_Mt1B1__.RAST.CDS.1492 and Escherichia_coli_Mt1B1__.RAST.CDS.1494

12. lacaldehyde reductase (S-propane-1,2-diol forming) (LCARS), EC 1.1.1.77
   H+ + (S)-lactaldehyde + NADH ⇌ (S)-propane-1,2-diol + NAD+  (cytosol)
   Genes: Escherichia_coli_Mt1B1__.RAST.CDS.1921

13. Phosphoglycolate Phosphatase (PGLYCP), EC 3.1.3.18
   2-phosphonatoglycolate(3-) + H2O → glycolate + phosphate  (cytosol)
   Genes: Escherichia_coli_Mt1B1__.RAST.CDS.1085

14. (R,R)-tartrate carboxy-lyase (D-glycerate-forming), irreversible (TARCGLYLi)
   H+ + L-tartrate → CO2 + D-glycerate  (cytosol)
   Genes: Escherichia_coli_Mt1B1__.RAST.CDS.2931 and Escherichia_coli_Mt1B1__.RAST.CDS.2931

15. L(+)-tartrate dehydratase (TARTD), EC 4.2.1.32
   L-tartrate → H2O + Oxaloacetate  (cytosol)
   Genes: Escherichia_coli_Mt1B1__.RAST.CDS.1391 or Escherichia_coli_Mt1B1__.RAST.CDS.1392

16. tartrate dehydrogenase (TARTRDH), EC 1.1.1.93
   NAD+ + L-tartrate ⇌ H+ + NADH + Oxaloglycolate  (cytosol)
   Genes: Escherichia_coli_Mt1B1__.RAST.CDS.2931 and Escherichia_coli_Mt1B1__.RAST.CDS.2931

17. meso-Tartaric acid:NAD+ oxidoreductase (TARTRDH2), EC 1.1.1.93
   NAD+ + meso-Tartrate ⇌ H+ + NADH + Oxaloglycolate  (cytosol)
   Genes: Escherichia_coli_Mt1B1__.RAST.CDS.2931 and Escherichia_coli_Mt1B1__.RAST.CDS.2931

Genes: Escherichia_coli_Mt1B1__.RAST.CDS.3254, Escherichia_coli_Mt1B1__.RAST.CDS.3256, Escherichia_coli_Mt1B1__.RAST.CDS.3257, Escherichia_coli_Mt1B1__.RAST.CDS.3255, Escherichia_coli_Mt1B1__.RAST.CDS.3232, Escherichia_coli_Mt1B1__.RAST.CDS.536, Escherichia_coli_Mt1B1__.RAST.CDS.537, Escherichia_coli_Mt1B1__.RAST.CDS.539, Escherichia_coli_Mt1B1__.RAST.CDS.538, Escherichia_coli_Mt1B1__.RAST.CDS.534, Escherichia_coli_Mt1B1__.RAST.CDS.3318, Escherichia_coli_Mt1B1__.RAST.CDS.4935, Escherichia_coli_Mt1B1__.RAST.CDS.5, Escherichia_coli_Mt1B1__.RAST.CDS.4283, Escherichia_coli_Mt1B1__.RAST.CDS.6, Escherichia_coli_Mt1B1__.RAST.CDS.418, Escherichia_coli_Mt1B1__.RAST.CDS.1496, Escherichia_coli_Mt1B1__.RAST.CDS.1492, Escherichia_coli_Mt1B1__.RAST.CDS.1493, Escherichia_coli_Mt1B1__.RAST.CDS.1494, Escherichia_coli_Mt1B1__.RAST.CDS.7, Escherichia_coli_Mt1B1__.RAST.CDS.4936, Escherichia_coli_Mt1B1__.RAST.CDS.1986, Escherichia_coli_Mt1B1__.RAST.CDS.8, Escherichia_coli_Mt1B1__.RAST.CDS.4282, Escherichia_coli_Mt1B1__.RAST.CDS.1921, Escherichia_coli_Mt1B1__.RAST.CDS.1085, Escherichia_coli_Mt1B1__.RAST.CDS.2931, Escherichia_coli_Mt1B1__.RAST.CDS.1391, Escherichia_coli_Mt1B1__.RAST.CDS.1392, Escherichia_coli_Mt1B1__.RAST.CDS.4938, Escherichia_coli_Mt1B1__.RAST.CDS.4281, Escherichia_coli_Mt1B1__.RAST.CDS.9, Escherichia_coli_Mt1B1__.RAST.CDS.4937, Escherichia_coli_Mt1B1__.RAST.CDS.1334